Path2Models BMID000000141114: Cysteine and methionine metabolism
Organism: Cyanothece sp. (strain PCC 7424)
36 reactions and 74 genes.
The model assigns no subsystems; reactions are grouped by the KEGG pathway of their KEGG reaction, so a group may be only a fragment of its pathway. Arrows are two-way because the pipeline did not curate directions.

reaction | equation | compartment | EC | gene rule | PMID
MNXR861_i: ATP:L-aspartate 4-phosphotransferase | ATP + L-aspartate(1-) <-> 4-phosphonato-L-aspartic acid(2-) + ADP | intracellular | 2.7.2.4 | PCC7424_3243 or MetaCyc_GJP7_3282_MONOMER | -
MNXR832_i: L-Aspartate-4-semialdehyde:NADP+ oxidoreductase (phosphorylating) | H(+) + 4-phosphonato-L-aspartic acid(2-) + NADPH <-> L-aspartate 4-semialdehyde + NADP(+) + phosphate | intracellular | 1.2.1.11 | PCC7424_0757 or MetaCyc_GJP7_763_MONOMER | -
MNXR3044_i: L-Homoserine:NAD+ oxidoreductase | H(+) + NADH(2-) + L-aspartate 4-semialdehyde <-> L-homoserine zwitterion + NAD(+) | intracellular | 1.1.1.3 | PCC7424_0286 | -
MNXR3045_i: L-homoserine:NADP+ oxidoreductase | H(+) + L-aspartate 4-semialdehyde + NADPH <-> L-homoserine zwitterion + NADP(+) | intracellular | 1.1.1.3 | PCC7424_0286 or MetaCyc_GJP7_287_MONOMER | -
MNXR3046_i: Acetyl-CoA:L-homoserine O-acetyltransferase | CoA + O-acetyl-L-homoserine zwitterion <-> acetyl-CoA(4-) + L-homoserine zwitterion | intracellular | 2.3.1.31 | PCC7424_4711 or MetaCyc_GJP7_4763_MONOMER | -
MNXR4808_i: acetyl-CoA:L-serine O-acetyltransferase | CoA + O-acetyl-L-serine zwitterion <-> acetyl-CoA(4-) + L-serine | intracellular | 2.3.1.30 | PCC7424_2125 or PCC7424_3701 or PCC7424_5293 or MetaCyc_GJP7_5350_MONOMER or MetaCyc_GJP7_2149_MONOMER or MetaCyc_GJP7_3746_MONOMER | -
MNXR1363_i: L-serine hydro-lyase (adding homocysteine; L-cystathionine-forming) | H2O + L-cystathionine dizwitterion <-> homocysteine zwitterion + L-serine | intracellular | 4.2.1.22 | MetaCyc_GJP7_1520_MONOMER or MetaCyc_GJP7_4690_MONOMER | -
MNXR3495_i: 5-Methyltetrahydrofolate:L-homocysteine S-methyltransferase | L-methionine zwitterion + (6S)-5,6,7,8-tetrahydrofolate <-> homocysteine zwitterion + 5-methyltetrahydrofolate(2-) | intracellular | 2.1.1.13, 2.1.1.14 | PCC7424_3230 or MetaCyc_GJP7_3269_MONOMER | -
MNXR578_i: S-Adenosyl-L-homocysteine hydrolase | S-adenosyl-L-homocysteine + H2O <-> homocysteine zwitterion + adenosine | intracellular | 3.3.1.1 | PCC7424_4381 or MetaCyc_GJP7_4431_MONOMER | -
MNXR2929_i: S-Adenosyl-L-methionine:L-homocysteine S-methyltransferase | H(+) + S-adenosyl-L-homocysteine + L-methionine zwitterion <-> homocysteine zwitterion + S-adenosyl-L-methionine | intracellular | 2.1.1.-, 2.1.1.10 | PCC7424_3230 | -
MNXR484_i: S-adenosyl-L-methionine carboxy-lyase [(5-deoxy-5-adenosyl)(3-aminopropyl)methylsulfonium-forming] | H(+) + S-adenosyl-L-methionine <-> CO(2) + S-adenosylmethioninaminium | intracellular | 4.1.1.50 | PCC7424_3322 or MetaCyc_GJP7_3362_MONOMER | -
MNXR4892_i: S-adenosylmethioninamine:putrescine 3-aminopropyltransferase | H(+) + spermidine(3+) + 5'-S-methyl-5'-thioadenosine <-> putrescine + S-adenosylmethioninaminium | intracellular | 2.5.1.16 | PCC7424_4961 or MetaCyc_GJP7_5016_MONOMER | -
MNXR4895_i: S-adenosylmethioninamine:spermidine 3-aminopropyltransferase | H(+) + 5'-S-methyl-5'-thioadenosine + spermine(4+) <-> spermidine(3+) + S-adenosylmethioninaminium | intracellular | 2.5.1.16, 2.5.1.22 | PCC7424_4961 or MetaCyc_GJP7_5016_MONOMER | -
MNXR3487_i: ATP:L-methionine S-adenosyltransferase | H2O + ATP + L-methionine zwitterion <-> diphosphate(3-) + S-adenosyl-L-methionine + phosphate | intracellular | 2.5.1.6 | PCC7424_3478 or MetaCyc_GJP7_3520_MONOMER | -
MNXR59724_i: S-Adenosyl-L-methionine:DNA (cytosine-5-)-methyltransferase | H(+) + a DNA 5-methylcytosine + S-adenosyl-L-homocysteine <-> DNA-Cytosines + S-adenosyl-L-methionine | intracellular | 2.1.1.37 | PCC7424_2257 or PCC7424_2695 or PCC7424_4262 or PCC7424_4962 or MetaCyc_GJP7_2287_MONOMER or MetaCyc_GJP7_3047_MONOMER or MetaCyc_GJP7_4312_MONOMER or MetaCyc_GJP7_395_MONOMER or MetaCyc_GJP7_757_MONOMER or MetaCyc_GJP7_784_MONOMER or MetaCyc_GJP7_1358_MONOMER or MetaCyc_GJP7_1713_MONOMER or MetaCyc_GJP7_2165_MONOMER or MetaCyc_GJP7_2226_MONOMER or MetaCyc_GJP7_2234_MONOMER or MetaCyc_GJP7_2697_MONOMER or MetaCyc_GJP7_2730_MONOMER or MetaCyc_GJP7_2983_MONOMER or MetaCyc_GJP7_3000_MONOMER or MetaCyc_GJP7_3364_MONOMER or MetaCyc_GJP7_3580_MONOMER or MetaCyc_GJP7_3666_MONOMER or MetaCyc_GJP7_4411_MONOMER or MetaCyc_GJP7_4562_MONOMER or MetaCyc_GJP7_4661_MONOMER or MetaCyc_GJP7_4824_MONOMER or MetaCyc_GJP7_4975_MONOMER or MetaCyc_GJP7_5017_MONOMER or MetaCyc_GJP7_5219_MONOMER | -
MNXR949_i: Trimethylaminoacetate:L-homosysteine S-methyltransferase | homocysteine zwitterion + betaine <-> N,N-dimethylglycine zwitterion + L-methionine zwitterion | intracellular | 2.1.1.5 | PCC7424_3230 | -
MNXR7613_i: 5-Methyltetrahydropteroyltri-L-glutamate:L-homocysteine S-methyltransferase | homocysteine zwitterion + 5-methyltetrahydropteroyltri-L-glutamate(4-) <-> tetrahydropteroyltri-L-glutamate(4-) + L-methionine zwitterion | intracellular | 2.1.1.14 | PCC7424_3230 or MetaCyc_GJP7_3269_MONOMER | -
MNXR4623_i: S-(5-deoxy-D-ribos-5-yl)-L-homocysteine homocysteine-lyase [(4S)-4,5-dihydroxypentan-2,3-dione-forming] | homocysteine zwitterion + (S)-4,5-dihydroxypentane-2,3-dione <-> S-(5-deoxy-D-ribos-5-yl)-L-homocysteine zwitterion | intracellular | 4.4.1.21 | - | -
MNXR579_i: S-Adenosyl-L-homocysteine homocysteinylribohydrolase | adenine + S-(5-deoxy-D-ribos-5-yl)-L-homocysteine zwitterion <-> S-adenosyl-L-homocysteine + H2O | intracellular | 3.2.2.9 | - | -
MNXR30666_i: O-acetyl-L-homoserine:hydrogen sulfide S-(3-amino-3-carboxypropyl)transferase | O-acetyl-L-homoserine zwitterion + hydrogen sulfide <-> homocysteine zwitterion + acetate | intracellular | 2.5.1.49, 4.2.99.10, 4.2.99.8 | MetaCyc_GJP7_3269_MONOMER | -
MNXR30965_i: O3-acetyl-L-serine:hydrogen-sulfide 2-amino-2-carboxyethyltransferase | acetate + L-cysteine zwitterion <-> O-acetyl-L-serine zwitterion + hydrogen sulfide | intracellular | 2.5.1.47, 2.5.1.49, 2.5.1.65, 4.2.99.8 | PCC7424_1502 or PCC7424_4638 or MetaCyc_GJP7_1520_MONOMER or MetaCyc_GJP7_4690_MONOMER | -
MNXR1354_i: O3-Acetyl-L-serine acetate-lyase (adding hydrogen sulfide) | H(+) + S-sulfo-L-cysteine + acetate <-> trioxidosulfanidosulfate(1-) + O-acetyl-L-serine zwitterion | intracellular | 2.5.1.47, 2.5.1.48 | MetaCyc_GJP7_1520_MONOMER or MetaCyc_GJP7_4690_MONOMER | -
MNXR5885_i: 3-Mercaptopyruvate:cyanide sulfurtransferase | pyruvate + trioxidosulfanidosulfate(1-) <-> 3-mercaptopyruvate + HSO(3)(-) | intracellular | 2.8.1.2 | PCC7424_3646 | -
MNXR1357_i: L-cysteine:2-oxoglutarate aminotransferase | 2-oxoglutarate + L-cysteine zwitterion <-> 3-mercaptopyruvate + glutamate(1-) | intracellular | 2.6.1.1 | PCC7424_4784 | -
MNXR31849_i: 3-Mercaptolactate:NAD+ oxidoreductase | H(+) + NADH(2-) + 3-mercaptopyruvate <-> NAD(+) + 3-Mercaptolactate | intracellular | 1.1.1.27 | PCC7424_3778 | -
MNXR30967_i: L-Cysteine:2-oxoglutarate aminotransferase | 2-oxoglutarate + L-cysteine zwitterion <-> 3-mercaptopyruvate + L-glutamate | intracellular | 2.6.1.1, 2.6.1.3 | PCC7424_4784 | -
MNXR31786_i: L-cysteate:2-oxoglutarate aminotransferase | 2-oxoglutarate + L-cysteate(1-) <-> 3-sulfonatopyruvate(2-) + L-glutamate | intracellular | 2.6.1.1 | PCC7424_4784 or MetaCyc_GJP7_437_MONOMER or MetaCyc_GJP7_4065_MONOMER or MetaCyc_GJP7_4837_MONOMER | -
MNXR54915_i: 3-sulfino-L-alanine:2-oxoglutarate aminotransferase | 2-oxoglutarate + 3-sulfino-L-alanine <-> 3-sulfinyl-pyruvate + L-glutamate | intracellular | 2.6.1.-, 2.6.1.1 | PCC7424_4784 | -
MNXR3650_i: 5-Methylthio-5-deoxy-D-ribose-1-phosphate ketol-isomerase | S-methyl-5-thio-alpha-D-ribose 1-phosphate(2-) <-> S-methyl-5-thio-D-ribulose 1-phosphate(2-) | intracellular | 5.3.1.23 | PCC7424_4687 or MetaCyc_GJP7_4739_MONOMER | -
MNXR3469_i: S-methyl-5-thio-D-ribulose-1-phosphate hydro-lyase | H2O + 5-(methylsulfanyl)-2,3-dioxopentyl phosphate(2-) <-> S-methyl-5-thio-D-ribulose 1-phosphate(2-) | intracellular | 4.2.1.109 | PCC7424_0307 or MetaCyc_GJP7_308_MONOMER | -
MNXR3639_i: S-methyl-5'-thioadenosine:phosphate S-methyl-5-thio-alpha-D-ribosyl-transferase | adenine + S-methyl-5-thio-alpha-D-ribose 1-phosphate(2-) <-> 5'-S-methyl-5'-thioadenosine + phosphate | intracellular | 2.4.2.28 | PCC7424_2582 or MetaCyc_GJP7_2615_MONOMER | -
MNXR1358_i: L-cystathionine cysteine-lyase (deaminating; 2-oxobutanoate-forming) | H2O + L-cystathionine dizwitterion <-> NH4(+) + 2-oxobutanoate + L-cysteine zwitterion | intracellular | 4.4.1.1 | MetaCyc_GJP7_1520_MONOMER | -
MNXR57244_i: 2-hydroxy-5-(methylthio)-3-oxopent-1-enyl phosphate phosphohydrolase | H2O + 5-(methylsulfanyl)-2,3-dioxopentyl phosphate(2-) <-> H(+) + 1,2-dihydroxy-3-keto-5-methylthiopentene + phosphate | intracellular | 3.1.3.77, 3.1.3.87 | PCC7424_0306 or MetaCyc_GJP7_307_MONOMER | -
MNXR57228_i: 1,2-dihydroxy-5-(methylthio)pent-1-en-3-one:oxygen oxidoreductase (formate-forming) | H(+) + 4-methylthio-2-oxobutanoate + formate <-> dioxygen + 1,2-dihydroxy-3-keto-5-methylthiopentene | intracellular | 1.13.11.54 | PCC7424_4156 or MetaCyc_GJP7_4205_MONOMER | -
MNXR60401_i: 1,2-dihydroxy-5-(methylthio)pent-1-en-3-one:oxygen oxidoreductase (formate- and CO-forming) | H(+) + dioxygen + 1,2-dihydroxy-3-keto-5-methylthiopentene <-> H(+) + 3-(methylthio)propionate + carbon monoxide(1+) + formate | intracellular | 1.13.11.53 | PCC7424_4156 | -
MNXR8764_i: 2,3-diketo-5-methylthiopentyl-1-phosphate keto---enol-isomerase | 5-(methylsulfanyl)-2,3-dioxopentyl phosphate(2-) <-> 5-(methylsulfanyl)-2,3-dioxopentyl phosphate(2-) | intracellular | 3.1.3.77, 5.3.2.-, 5.3.2.5 | PCC7424_0958 | -